pinoresinol degradation in Roseitalea porphyridii
Subsystem of Roseitalea-porphyridii (paromita98/RECONSTRUCTION-OF-GENOME-SCALE-METABOLIC-MODEL), a genome-scale metabolic model of Roseitalea porphyridii. It holds 5 reactions and 2 genes.

1. 3-oxoadipate:NAD+ oxidoreductase, EC 1.3.1.32
   H+ + NADH + Maleylacetate -> NAD + 3-Oxoadipate  (cytosol)
   Genes: NZ_CP036532_1_1242757_1241708

2. 3-oxoadipate:NADP+ oxidoreductase, EC 1.3.1.32
   H+ + NADPH + Maleylacetate -> NADP + 3-Oxoadipate  (cytosol)
   Genes: NZ_CP036532_1_1242757_1241708

3. vanillin:NAD oxidoreductase, EC 1.2.1.67
   H2O + NAD + Vanillin -> 2 H+ + NADH + Vanillate  (cytosol)
   Genes: NZ_CP036532_1_2249165_2247795

4. Vanillin: NAD oxidoreductase (34dhbald), EC 1.2.1.67
   H2O + NAD + Protocatechualdehyde <-> H+ + NADH + Protocatechuate  (cytosol)
   Genes: NZ_CP036532_1_2249165_2247795

5. maleylacetate reductase, EC 1.3.1.32
   H+ + NADH + 5-Methylmaleylacetate -> NAD + 2-Methyl-3-oxoadipate  (cytosol)
   Genes: NZ_CP036532_1_1242757_1241708

Genes: NZ_CP036532_1_1242757_1241708, NZ_CP036532_1_2249165_2247795